# Non-small cell lung cancer - Myotis brandtii (Brandt's bat)
KEGG pathway myb05223
Organism: Myotis brandtii (Brandt's bat) (Eukaryotes > Animals > Mammals > Chiroptera)
Genes are placed on KEGG's reference pathway by orthology. The organism may not use every step.
Class: Human Diseases > Cancer: specific types

Interactions and regulation (reference wiring, genes placed by orthology):
Key: -> activation, -| inhibition, => induced expression, =| repressed expression, --- binding, -+- dissociation, ..> indirect effect, -/- lost interaction, ... state change.
Retinoate/9-cis-Retinoic acid -/- the complex of RARB + RXRA/RXRB/RXRG
the complex of RASSF1 + RASSF5 -/- STK4
CDKN2A -/- the complex of CDK4/CDK6 + CCND1
the complex of CDK4/CDK6 + CCND1 phosphorylates RB1
KRAS -> RASSF1; PIK3CA group (PIK3CA, PIK3CD, PIK3CB, PIK3R1, PIK3R2, PIK3R3); BRAF/RAF1/ARAF
RASSF1 --- RASSF5
RASSF1 -/- CCND1
PIK3CA group -> Phosphatidylinositol-3,4,5-trisphosphate
Phosphatidylinositol-3,4,5-trisphosphate -> AKT1/AKT2/AKT3; PDPK1
PDPK1 -> AKT1/AKT2/AKT3 (phosphorylation)
AKT1/AKT2/AKT3 -| BAD; CASP9; FOXO3 (phosphorylation)
BRAF/RAF1/ARAF -> MAP2K1/MAP2K2 (phosphorylation)
MAP2K1/MAP2K2 -> MAPK1/MAPK3 (phosphorylation)
MAPK1/MAPK3 => CCND1
E2F1/E2F2/E2F3 -+- RB1
EGF -> EGFR; ERBB2
ERBB2 -> GRB2; PIK3CA/PIK3CD/PIK3CB
ERBB2 -> PLCG1/PLCG2 (phosphorylation)
GRB2 -> SOS1/SOS2
SOS1/SOS2 -> HRAS/KRAS/NRAS
HRAS/KRAS/NRAS -> BRAF/RAF1/ARAF
PLCG1/PLCG2 -> Calcium cation; Diacylglycerol
Diacylglycerol -> PRKCA/PRKCB/PRKCG
PRKCA/PRKCB/PRKCG -> BRAF/RAF1/ARAF
Calcium cation -> PRKCA/PRKCB/PRKCG
PIK3CA/PIK3CD/PIK3CB -> Phosphatidylinositol-3,4,5-trisphosphate
EGFR -> GRB2; PIK3CA/PIK3CD/PIK3CB
EGFR -> PLCG1/PLCG2 (phosphorylation)
TGFA -> EGFR; ERBB2
HGF -> MET
MET -> GRB2; PIK3CA/PIK3CD/PIK3CB
TP53 -/- CDKN1A; GADD45B/GADD45A/GADD45G; BAX; BAK1; DDB2; POLK
EML4/ALK/102263072 [ALK] -> PIK3CA/PIK3CD/PIK3CB; JAK3
EML4/ALK/102263072 [ALK] -> HRAS/KRAS/NRAS (indirect effect)
JAK3 -> STAT3/STAT5A/STAT5B (phosphorylation)
KIF5B group (KIF5B, KIF5C, KIF5A, RET) is linked to HRAS/KRAS/NRAS (relation type not given)

Genes:
PIK3CA (102239669): phosphatidylinositol-4,5-bisphosphate 3-kinase catalytic subunit alpha [K00922; EC 2.7.1.153]
PIK3CD (102252921): phosphatidylinositol-4,5-bisphosphate 3-kinase catalytic subunit delta [K00922; EC 2.7.1.153]
PIK3CB (102260487): phosphatidylinositol-4,5-bisphosphate 3-kinase catalytic subunit beta [K00922; EC 2.7.1.153]
PLCG1 (102248243): phospholipase C gamma 1 [K01116; EC 3.1.4.11]
102251939: bis(5'-adenosyl)-triphosphatase [K01522; EC 3.6.1.29]
FHIT (102263006): fragile histidine triad [K01522; EC 3.6.1.29]
CDK4 (102261527): cyclin dependent kinase 4 [K02089; EC 2.7.11.22]
CDK6 (102258140): cyclin dependent kinase 6 [K02091; EC 2.7.11.22]
BAD (102239479): BCL2 associated agonist of cell death [K02158]
BAX (106723573): BCL2 associated X, apoptosis regulator [K02159]
PIK3R1 (102242302): phosphoinositide-3-kinase regulatory subunit 1 [K02649]
PIK3R2 (102253405): phosphoinositide-3-kinase regulatory subunit 2 [K02649]
PIK3R3 (102258430): phosphoinositide-3-kinase regulatory subunit 3 [K02649]
PRKCA (102260557): protein kinase C alpha [K02677; EC 2.7.11.13]
HRAS (102263667): HRas proto-oncogene, GTPase [K02833]
SOS1 (102252301): SOS Ras/Rac guanine nucleotide exchange factor 1 [K03099]
SOS2 (102259408): SOS Ras/Rho guanine nucleotide exchange factor 2 [K03099]
POLK (102263448): DNA polymerase kappa [K03511; EC 2.7.7.7]
EGF (102264252): epidermal growth factor [K04357]
EGFR (102257758): epidermal growth factor receptor [K04361; EC 2.7.10.1]
GRB2 (102241832): growth factor receptor bound protein 2 [K04364]
BRAF (102260644): B-Raf proto-oncogene, serine/threonine kinase [K04365; EC 2.7.11.1]
RAF1 (102254003): Raf-1 proto-oncogene, serine/threonine kinase [K04366; EC 2.7.11.1]
MAP2K1 (102240696): mitogen-activated protein kinase kinase 1 [K04368; EC 2.7.12.2]
MAP2K2 (102245571): mitogen-activated protein kinase kinase 2 [K04369; EC 2.7.12.2]
MAPK1 (102245641): mitogen-activated protein kinase 1 [K04371; EC 2.7.11.24]
MAPK3 (102255250): mitogen-activated protein kinase 3 [K04371; EC 2.7.11.24]
CASP9 (102254877): caspase 9 [K04399; EC 3.4.22.62]
GADD45B (102239140): growth arrest and DNA damage inducible beta [K04402]
GADD45A (102242156): growth arrest and DNA damage inducible alpha [K04402]
GADD45G (102246302): growth arrest and DNA damage inducible gamma [K04402]
STK4 (102249534): serine/threonine kinase 4 [K04411]
TP53 (102244768): tumor protein p53 [K04451]
AKT1 (102251050): RAC-alpha serine/threonine-protein kinase [K04456; EC 2.7.11.1]
AKT2 (102254191): AKT serine/threonine kinase 2 [K04456; EC 2.7.11.1]
AKT3 (102254864): AKT serine/threonine kinase 3 [K04456; EC 2.7.11.1]
CCND1 (102263484): cyclin D1 [K04503]
STAT3 (102239853): signal transducer and activator of transcription 3 [K04692]
ERBB2 (102243033): erb-b2 receptor tyrosine kinase 2 [K05083; EC 2.7.10.1]
MET (102263347): MET proto-oncogene, receptor tyrosine kinase [K05099; EC 2.7.10.1]
ALK (102242645): anaplastic lymphoma receptor tyrosine kinase [K05119; EC 2.7.10.1]
102263072: ALK tyrosine kinase receptor-like [K05119; EC 2.7.10.1]
RET (102238841): ret proto-oncogene [K05126; EC 2.7.10.1]
HGF (102259449): hepatocyte growth factor [K05460]
PLCG2 (102261553): phospholipase C gamma 2 [K05859; EC 3.1.4.11]
PDPK1 (102262391): 3-phosphoinositide dependent protein kinase 1 [K06276; EC 2.7.11.1]
RB1 (102251785): RB transcriptional corepressor 1 [K06618]
E2F3 (102259711): E2F transcription factor 3 [K06620]
CDKN2A (102260311): cyclin-dependent kinase inhibitor 2A [K06621]
CDKN1A (102245891): cyclin dependent kinase inhibitor 1A [K06625]
KRAS (102244940): KRAS proto-oncogene, GTPase [K07827]
NRAS (102247606): neuroblastoma RAS viral oncogene homolog [K07828]
RASSF5 (102248032): Ras association domain family member 5 [K08015]
RXRA (102262918): retinoid X receptor alpha [K08524]
RXRB (102247746): retinoid X receptor beta [K08525]
RXRG (102253053): retinoid X receptor gamma [K08526]
RARB (102251836): retinoic acid receptor beta [K08528]
TGFA (102262078): transforming growth factor alpha [K08774]
ARAF (102241454): A-Raf proto-oncogene, serine/threonine kinase [K08845; EC 2.7.11.1]
E2F2 (102256714): E2F transcription factor 2 [K09389]
FOXO3 (102246728): forkhead box O3 [K09408]
RASSF1 (102251592): Ras association domain family member 1 [K09850]
DDB2 (102256502): damage specific DNA binding protein 2 [K10140]
KIF5B (102241578): kinesin family member 5B [K10396; EC 5.6.1.3]
KIF5C (102257038): kinesin family member 5C [K10396; EC 5.6.1.3]
KIF5A (102257255): kinesin family member 5A [K10396; EC 5.6.1.3]
JAK3 (102241153): Janus kinase 3 [K11218; EC 2.7.10.2]
STAT5A (102240764): signal transducer and activator of transcription 5A [K11223]
STAT5B (102241062): signal transducer and activator of transcription 5B [K11224]
BAK1 (102240268): BCL2 antagonist/killer 1 [K14021]
EML4 (102256074): echinoderm microtubule associated protein like 4 [K15420]
E2F1 (102242618): E2F transcription factor 1 [K17454]
PRKCB (102243136): protein kinase C beta [K19662; EC 2.7.11.13]
PRKCG (102249897): protein kinase C gamma [K19663; EC 2.7.11.13]
